Nitrotoluene degradation - Ensifer aridi
KEGG pathway eaw00633
Organism: Ensifer aridi (Prokaryotes > Bacteria > Alphaproteobacteria > Ensifer)
Derived from the reference map by orthology, which does not show that the pathway is active here.
Only part of this genome's gene assignments is listed here.
Class: Metabolism > Xenobiotics biodegradation and metabolism

Reactions:
  Trinitrotoluene => 4-Hydroxylamino-2,6-dinitrotoluene. Trinitrotoluene + 2 NADPH + 2 H+ <=> 4-Hydroxylamino-2,6-dinitrotoluene + 2 NADP+ + H2O (R08014, EC 1.-.-.-). Catalysed by N-ethylmaleimide reductase: ACEP9W_05240.
  2,4-Diamino-6-nitrotoluene <=> 2,4-Diamino-6-hydroxylaminotoluene (R08034, EC 1.12.99.6). Catalysed by hydrogenase small subunit: ACEP9W_30410.
  Trinitrotoluene => 4-Hydroxylamino-2,6-dinitrotoluene. Trinitrotoluene + 2 NADH + 2 H+ <=> 4-Hydroxylamino-2,6-dinitrotoluene + 2 NAD+ + H2O (R08017, EC 1.-.-.-). Catalysed by N-ethylmaleimide reductase: ACEP9W_05240.
  Trinitrotoluene => 2-Hydroxylamino-4,6-dinitrotoluene. Trinitrotoluene + 2 NADH + 2 H+ <=> 2-Hydroxylamino-4,6-dinitrotoluene + 2 NAD+ + H2O (R08042, EC 1.-.-.-). Catalysed by N-ethylmaleimide reductase: ACEP9W_05240.
